SIRPG: predicted functional interactions
Reactome functional interaction network. Organism: Homo sapiens.

- SIRPG has a predicted functional interaction (classifier score) with CCL5 (0.93), CCR5 (0.93), CD2 (0.97), CD3E (0.95), CD4 (0.90), CD6 (0.89), CD72 (0.89), CD96 (0.89), CORO1A (0.93), CRTAM (0.88), CXCR3 (0.91), DOCK2 (0.91), FASLG (0.94), HLA-DRA (0.89), ICAM3 (0.92), IL12RB1 (0.96), IL2RB (0.90), IL2RG (0.90), ITGAL (0.95), ITK (0.92), LAX1 (0.89), LCK (0.95), LCP2 (0.92), LTA (0.94), LY9 (0.91), MAP4K1 (0.88), NCKAP1L (0.89), PTPRC (0.92), SELPLG (0.90), SH2D1A (0.89), SLAMF1 (0.94), ZAP70 (0.92).